MapMan bin: Protein modification > targeting peptide maturation > mitochondrion > preprotein processing peptidase (ATP23)
Species: Oryza sativa Kitaake
Database: MapMan bin assignment (PLAZA 5.0)
Identifier: 18.11.2.5
Parent bin: Protein modification > targeting peptide maturation > mitochondrion

Genes assigned to this bin (2):
- OsKitaake04g173600
- OsKitaake12g099300
